Glycine Biosynthesis (PW400774)

Organism: Bacteroides sp. 2_1_22
Category: Metabolic
Propagated by homology from PW000808

Description:
Glycine biosynthesis is dependent on L-serine. L-serine is enters the cell through transporters (serine / threonine:H+ symporter TdcC, serine/threonine: Na symporter , serine:H+ symporter SdaC) and then proceeds through reversible reaction with a tetrahydrofolic acid through a serine hydroxymethyltransferase enzyme in order to produce glycine, 5,10-methylene tetrahydrofolate and water. 5,10-methylene tetrahydrofolate is a major source of one-carbon units used in other metabolic pathways.

Compounds and other labels in the diagram:
5,10-Methylene-THF; Glycine; Hydrogen Ion; L-Serine; Sodium; Tetrahydrofolic acid; Water